MapMan bin: Protein translocation > nucleus > nucleocytoplasmic transport > nuclear pore complex (NPC) > nuclear basket > nucleoporin (NUP1/NUP136)
Species: Acer truncatum
Database: MapMan bin assignment (PLAZA 5.0)
Identifier: 23.5.1.1.5.3
Parent bin: Protein translocation > nucleus > nucleocytoplasmic transport > nuclear pore complex (NPC) > nuclear basket

Genes assigned to this bin (1):
- Atru.chr12.1091
